L-proline degradation into L-glutamate in Brevibacillus gelatini

Class: Amino-acid degradation. Proteins placed by automatic annotation (unreviewed entries).

Sub-pathway: L-glutamate from L-proline
Step 1 of 2: proline dehydrogenase (EC 1.5.5.2). Genes: EDM57_03110 (A0A3M8BA30)
  L-proline + a quinone = (S)-1-pyrroline-5-carboxylate + a quinol + H(+) [RHEA:23784]
